A KEGG organism pathway
Organism: Pectobacterium wasabiae (Prokaryotes > Bacteria > Enterobacteria > Pectobacterium)
Projected from a reference pathway through KEGG orthologs, so not all of it need apply to this organism.

## Reactions
- L-Tyrosine <=> 3-(4-Hydroxyphenyl)pyruvate. L-Tyrosine + 2-Oxoglutarate <=> 3-(4-Hydroxyphenyl)pyruvate + L-Glutamate (R00734, EC 2.6.1.1, 2.6.1.57, 2.6.1.9). Catalysed by aspartate aminotransferase: A7983_17555; histidinol-phosphate aminotransferase: A7983_17330, A7983_19105; aromatic-amino-acid transaminase: A7983_03345.
- Succinate semialdehyde => Succinate. Succinate semialdehyde + NAD+ + H2O <=> Succinate + NADH + H+ (R00713, EC 1.2.1.16). Catalysed by succinate-semialdehyde dehydrogenase / glutarate-semialdehyde dehydrogenase: gabD (A7983_20065).
- Succinate semialdehyde => Succinate. Succinate semialdehyde + NADP+ + H2O <=> Succinate + NADPH + H+ (R00714, EC 1.2.1.16, 1.2.1.79). Catalysed by succinate-semialdehyde dehydrogenase / glutarate-semialdehyde dehydrogenase: gabD.
- (R)-3-(4-Hydroxyphenyl)lactate <=> 3-(4-Hydroxyphenyl)pyruvate. (R)-3-(4-Hydroxyphenyl)lactate + NAD+ <=> 3-(4-Hydroxyphenyl)pyruvate + NADH + H+ (R03337, EC 1.1.1.237). Catalysed by hydroxycarboxylate dehydrogenase B: A7983_18130, A7983_22515.
- (R)-3-(4-Hydroxyphenyl)lactate <=> 3-(4-Hydroxyphenyl)pyruvate. (R)-3-(4-Hydroxyphenyl)lactate + NADP+ <=> 3-(4-Hydroxyphenyl)pyruvate + NADPH + H+ (R03339, EC 1.1.1.237). Catalysed by hydroxycarboxylate dehydrogenase B: A7983_18130, A7983_22515.
- 3,4-Dihydroxyphenylethyleneglycol <=> 3,4-Dihydroxymandelaldehyde. 3,4-Dihydroxyphenylethyleneglycol + NAD+ <=> 3,4-Dihydroxymandelaldehyde + NADH + H+ (R04880, EC 1.1.1.1). Catalysed by S-(hydroxymethyl)glutathione dehydrogenase / alcohol dehydrogenase: A7983_16945; acetaldehyde dehydrogenase / alcohol dehydrogenase: A7983_18775; alcohol dehydrogenase, propanol-preferring: A7983_01810.

Name of this pathway: Tyrosine metabolism - Pectobacterium wasabiae
KEGG pathway pws00350
Class: Metabolism > Amino acid metabolism
